Organism: Comamonas flocculans. Proteins placed by automatic annotation (unreviewed entries).

Member: thymidylate synthase (EC 2.1.1.45). Genes: thyA (FOZ74_14985, A0A5B8RZI4)
  dUMP + (6R)-5,10-methylene-5,6,7,8-tetrahydrofolate = 7,8-dihydrofolate + dTMP [RHEA:12104]

Pathway: dTTP biosynthesis (pyrimidine metabolism) in Comamonas flocculans.
